One subsystem of EMBL GEMs Nitrosomonas ureae Nm10, a genome-scale metabolic model of Nitrosomonas ureae Nm10: 3 reactions and 2 genes.
The model file names no subsystems; reactions are grouped by the subsystem or pathway that their identifiers have in BiGG, VMH, KEGG or MetaCyc, so a group may be only a fragment of its pathway.

- ATP + CoA + Phthiocerol precursor → AMP + Diphosphate + Phthiocerol precursor bound coenzyme A in the cytosol. FACOALPREPH, encoded by WP_062558191.1.
- Acyl carrier protein + Phthiocerol precursor bound coenzyme A ⇌ CoA + Phthiocerol precursor bound ACP in the cytosol. PREPTTA, no gene assigned.
- H2O + Phthiocerol precursor bound ACP → Acyl carrier protein + H+ + Phthiocerol precursor in the cytosol. PREPHACPH, encoded by WP_062559710.1.

Genes: WP_062558191.1, WP_062559710.1

Subsystem: Membrane Metabolism